Organism: Lupinus albus
Source: MapMan bin assignment (PLAZA 5.0)

Genes assigned to this bin (9):
Lalb_Chr01g0004831 Lalb_Chr02g0146301 Lalb_Chr03g0028071 Lalb_Chr06g0166441 Lalb_Chr07g0180961 Lalb_Chr08g0232421 Lalb_Chr11g0074481 Lalb_Chr12g0199931 Lalb_Chr23g0276451

MapMan bin: RNA biosynthesis > RNA polymerase II-dependent transcription > transcription co-activation > SAGA complex > HAT histone acetyltransferase module > component ADA3
Identifier: 15.3.4.3.1.3
Parent bin: RNA biosynthesis > RNA polymerase II-dependent transcription > transcription co-activation > SAGA complex > HAT histone acetyltransferase module
